Phosphatidylinositol signaling pathway in Loxodonta africana

Class: Signal transduction. Proteins placed by automatic annotation (unreviewed entries).

Member. Genes: ENSLAFG00000016369.4 (G3TGW3)
  1D-myo-inositol 1,3,4-trisphosphate + H2O = 1D-myo-inositol 1,3-bisphosphate + phosphate [RHEA:43392]
  1D-myo-inositol 3,4-bisphosphate + H2O = 1D-myo-inositol 3-phosphate + phosphate [RHEA:43388]
